MapMan bin: Phytohormone action > strigolactone > biosynthesis > monooxygenase (MAX1)
Species: Secale cereale
Database: MapMan bin assignment (PLAZA 5.0)
Identifier: 11.9.1.4
Parent bin: Phytohormone action > strigolactone > biosynthesis

Genes assigned to this bin (3):
- GWHGASIY040064
- GWHGASIY040066
- GWHGASIY031815
